A KEGG organism pathway
Organism: Ruminococcus torques (Prokaryotes > Bacteria > Clostridia > Mediterraneibacter)
Derived from the reference map by orthology, which does not show that the pathway is active here.

[Reactions]
* L-Methionine => S-Adenosyl-L-methionine. Orthophosphate + Diphosphate + S-Adenosyl-L-methionine <=> ATP + L-Methionine + H2O (R00177, EC 2.5.1.6). Catalysed by S-adenosylmethionine synthetase: RTO_30310.
* cis-beta-D-Glucosyl-2-hydroxycinnamate => cis-2-Hydroxycinnamate. cis-beta-D-Glucosyl-2-hydroxycinnamate + H2O <=> cis-2-Hydroxycinnamate + D-Glucose (R04998, EC 3.2.1.21). Catalysed by beta-glucosidase: RTO_25150, RTO_24470.

The pathway described above: Biosynthesis of various plant secondary metabolites - Ruminococcus torques
KEGG pathway rto00999
Class: Metabolism > Biosynthesis of other secondary metabolites
